# Virion - Ebolavirus, Lyssavirus and Morbillivirus - Pangasianodon hypophthalmus (striped catfish)
KEGG pathway phyp03265
Organism: Pangasianodon hypophthalmus (striped catfish) (Eukaryotes > Animals > Fishes > Siluriformes)
Genes are placed on KEGG's reference pathway by orthology. The organism may not use every step.
Class: Genetic Information Processing > Information processing in viruses

## Genes
ngfra (113528555): tumor necrosis factor receptor superfamily member 16-like [K02583]
nradd (113542235): tumor necrosis factor receptor superfamily member 16-like [K02583]
ngfrb (113547526): tumor necrosis factor receptor superfamily member 16-like [K02583]
113530330: membrane cofactor protein-like isoform X1 [K04007]
chrna1 (113538223): nicotinic acetylcholine receptor alpha-1 [K04803]
chrna1 (113547453): nicotinic acetylcholine receptor alpha-1 [K04803]
ncam2b (113526314): neural cell adhesion molecule 2 isoform X1 [K06491]
ncam1b (113532768): neural cell adhesion molecule 1-like isoform X1 [K06491]
ncam1a (113541808): neural cell adhesion molecule 1 isoform X1 [K06491]
nectin4a (113539945): nectin-4-like [K06593]
npc1 (113546389): NPC intracellular cholesterol transporter 1 [K12385]
